NAD(+) biosynthesis in Alistipes indistinctus YIT 12060

Class: Cofactor biosynthesis. Proteins placed by automatic annotation (unreviewed entries).

Sub-pathway: iminoaspartate from L-aspartate (oxidase route)
Step 1 of 1: L-aspartate oxidase (EC 1.4.3.16). Genes: HMPREF9450_01467 (G5HA02)
  L-aspartate + O2 = iminosuccinate + H2O2 [RHEA:25876]

Sub-pathway: quinolinate from iminoaspartate
Step 1 of 1: quinolinate synthase (EC 2.5.1.72). Genes: nadA (HMPREF9450_00756, G5H7V3)
  iminosuccinate + dihydroxyacetone phosphate = quinolinate + phosphate + 2 H2O + H(+) [RHEA:25888]

Sub-pathway: nicotinate D-ribonucleotide from quinolinate
Step 1 of 1: nicotinate-nucleotide diphosphorylase (carboxylating) (EC 2.4.2.19). Genes: HMPREF9450_01295 (G5H8N5)
  nicotinate beta-D-ribonucleotide + CO2 + diphosphate = quinolinate + 5-phospho-alpha-D-ribose 1-diphosphate + 2 H(+) [RHEA:12733]

Sub-pathway: deamido-NAD(+) from nicotinate D-ribonucleotide
Step 1 of 1: nicotinate-nucleotide adenylyltransferase (EC 2.7.7.18). Genes: nadD (HMPREF9450_02155, G5H969)
  nicotinate beta-D-ribonucleotide + ATP + H(+) = deamido-NAD(+) + diphosphate [RHEA:22860]

Sub-pathway: NAD(+) from deamido-NAD(+) (L-Gln route)
Step 1 of 1: NAD(+) synthase (glutamine-hydrolyzing) (EC 6.3.5.1). Genes: nadE (HMPREF9450_01407, G5H9U2), HMPREF9450_01853 (G5HB38)
  deamido-NAD(+) + L-glutamine + ATP + H2O = L-glutamate + AMP + diphosphate + NAD(+) + H(+) [RHEA:24384]
